Clusters of the STRING functional association network
Organism: Loktanella salsilacus
Each line gives the genes, then the name.

SFK79406.1 (Trimethylamine---corrinoid protein Co-methyltransferase); SFK77233.1 (Methylenetetrahydrofolate reductase (NADPH)); SFK77259.1 (Virulence factor); SFL61607.1 (Protein of unknown function); SFL69043.1 (Uncharacterized 2Fe-2 and 4Fe-4S clusters-containing protein, contains) -> Mixed, incl. Methanogenesis, and FAD-linked oxidoreductase-like
SFK70974.1 (Acetylornithine deacetylase/Succinyl-diaminopimelate desuccinylase); SFK74434.1 (Predicted choloylglycine hydrolase); SFK74455.1 (Hypothetical protein); SFK74480.1 (Arginine decarboxylase); SFK74505.1 (Predicted amidohydrolase); SFK74529.1 (4-aminobutyrate aminotransferase / (S)-3-amino-2-methylpropionate tran); argC (N-acetyl-gamma-glutamyl-phosphate reductase); SFK70958.1 (5-aminolevulinate synthase); SFK87471.1 (Aspartate kinase); dapF (Diaminopimelate epimerase); asd (Aspartate-semialdehyde dehydrogenase); SFK98394.1 (Ornithine cyclodeaminase); SFL00622.1 (Acetylornithine deacetylase); argG (Argininosuccinate synthase); argJ (Glutamate N-acetyltransferase); dapE (Succinyldiaminopimelate desuccinylase); dapD (2,3,4,5-tetrahydropyridine-2-carboxylate N-succinyltransferase); SFL11764.1 (Aspartate/methionine/tyrosine aminotransferase); SFL18125.1 (Uncharacterized membrane protein YfcC, ion transporter superfamily); arcA (Arginine deiminase); SFL18164.1 (Ornithine carbamoyltransferase); SFL18181.1 (Carbamate kinase); argB (N-acetylglutamate kinase); SFL29582.1 (Hypothetical protein); SFL29596.1 (Ornithine cyclodeaminase); SFL29612.1 (DNA-binding transcriptional regulator, Lrp family); dapB (Dihydrodipicolinate reductase); argD (acetylornithine/N-succinyldiaminopimelate aminotransferase); SFL35795.1 (Ornithine carbamoyltransferase); argH-2 (Argininosuccinate lyase); lysA (Diaminopimelate decarboxylase); SFL44157.1 (Taurine-pyruvate aminotransferase); SFL47504.1 (Putative acetyltransferase); dapA (Dihydrodipicolinate synthase); SFL50188.1 (Arginase); SFL52230.1 (Ornithine decarboxylase) -> Mixed, incl. Arginine metabolic process, and Lysine biosynthetic process
argC (N-acetyl-gamma-glutamyl-phosphate reductase); SFK87471.1 (Aspartate kinase); dapF (Diaminopimelate epimerase); asd (Aspartate-semialdehyde dehydrogenase); SFK98394.1 (Ornithine cyclodeaminase); SFL00622.1 (Acetylornithine deacetylase); argG (Argininosuccinate synthase); argJ (Glutamate N-acetyltransferase); dapE (Succinyldiaminopimelate desuccinylase); dapD (2,3,4,5-tetrahydropyridine-2-carboxylate N-succinyltransferase); SFL11764.1 (Aspartate/methionine/tyrosine aminotransferase); SFL18125.1 (Uncharacterized membrane protein YfcC, ion transporter superfamily); arcA (Arginine deiminase); SFL18164.1 (Ornithine carbamoyltransferase); SFL18181.1 (Carbamate kinase); argB (N-acetylglutamate kinase); SFL29582.1 (Hypothetical protein); SFL29596.1 (Ornithine cyclodeaminase); SFL29612.1 (DNA-binding transcriptional regulator, Lrp family); dapB (Dihydrodipicolinate reductase); argD (acetylornithine/N-succinyldiaminopimelate aminotransferase); SFL35795.1 (Ornithine carbamoyltransferase); argH-2 (Argininosuccinate lyase); lysA (Diaminopimelate decarboxylase); SFL47504.1 (Putative acetyltransferase); dapA (Dihydrodipicolinate synthase); SFL50188.1 (Arginase); SFL52230.1 (Ornithine decarboxylase) -> Arginine metabolic process, and Lysine biosynthetic process
argC (N-acetyl-gamma-glutamyl-phosphate reductase); SFK87471.1 (Aspartate kinase); dapF (Diaminopimelate epimerase); asd (Aspartate-semialdehyde dehydrogenase); SFL00622.1 (Acetylornithine deacetylase); argG (Argininosuccinate synthase); argJ (Glutamate N-acetyltransferase); dapE (Succinyldiaminopimelate desuccinylase); dapD (2,3,4,5-tetrahydropyridine-2-carboxylate N-succinyltransferase); SFL11764.1 (Aspartate/methionine/tyrosine aminotransferase); SFL18125.1 (Uncharacterized membrane protein YfcC, ion transporter superfamily); arcA (Arginine deiminase); SFL18164.1 (Ornithine carbamoyltransferase); SFL18181.1 (Carbamate kinase); argB (N-acetylglutamate kinase); dapB (Dihydrodipicolinate reductase); argD (acetylornithine/N-succinyldiaminopimelate aminotransferase); SFL35795.1 (Ornithine carbamoyltransferase); argH-2 (Argininosuccinate lyase); lysA (Diaminopimelate decarboxylase); SFL47504.1 (Putative acetyltransferase); dapA (Dihydrodipicolinate synthase) -> Arginine metabolic process, and Lysine biosynthetic process
argC (N-acetyl-gamma-glutamyl-phosphate reductase); SFL00622.1 (Acetylornithine deacetylase); argG (Argininosuccinate synthase); argJ (Glutamate N-acetyltransferase); dapE (Succinyldiaminopimelate desuccinylase); argB (N-acetylglutamate kinase); argD (acetylornithine/N-succinyldiaminopimelate aminotransferase); SFL35795.1 (Ornithine carbamoyltransferase); argH-2 (Argininosuccinate lyase); SFL47504.1 (Putative acetyltransferase) -> Arginine biosynthetic process
argC (N-acetyl-gamma-glutamyl-phosphate reductase); argJ (Glutamate N-acetyltransferase); argB (N-acetylglutamate kinase); argD (acetylornithine/N-succinyldiaminopimelate aminotransferase); SFL35795.1 (Ornithine carbamoyltransferase) -> Arginine biosynthetic process
SFK87471.1 (Aspartate kinase); dapF (Diaminopimelate epimerase); asd (Aspartate-semialdehyde dehydrogenase); dapB (Dihydrodipicolinate reductase); lysA (Diaminopimelate decarboxylase); dapA (Dihydrodipicolinate synthase) -> Lysine biosynthetic process
SFK98394.1 (Ornithine cyclodeaminase); SFL29582.1 (Hypothetical protein); SFL29596.1 (Ornithine cyclodeaminase); SFL29612.1 (DNA-binding transcriptional regulator, Lrp family); SFL50188.1 (Arginase); SFL52230.1 (Ornithine decarboxylase) -> Mixed, incl. Ornithine cyclodeaminase, N-terminal, and Ureohydrolase
SFK74434.1 (Predicted choloylglycine hydrolase); SFK74455.1 (Hypothetical protein); SFK74480.1 (Arginine decarboxylase); SFK74505.1 (Predicted amidohydrolase); SFK74529.1 (4-aminobutyrate aminotransferase / (S)-3-amino-2-methylpropionate tran) -> Mixed, incl. Peptidase C45, and malonyl-CoA metabolic process
rpmE (LSU ribosomal protein L31P); rplS (LSU ribosomal protein L19P); rpmF (LSU ribosomal protein L32P); rpmG (LSU ribosomal protein L33P); rpmI (LSU ribosomal protein L35P); rplT (LSU ribosomal protein L20P); rpmH (LSU ribosomal protein L34P); rpmJ (LSU ribosomal protein L36P); rpsT (SSU ribosomal protein S20P); rpmB (LSU ribosomal protein L28P); rpsU (SSU ribosomal protein S21P) -> Ribosomal protein
pyrC (Dihydroorotase); pyrE (Orotate phosphoribosyltransferase); purF (Amidophosphoribosyltransferase); gpt (Xanthine phosphoribosyltransferase); SFK74691.1 (5'-nucleotidase); SFK74740.1 (Dihydroorotate oxidase A); purL (Phosphoribosylformylglycinamidine synthase subunit II); guaA (GMP synthase (glutamine-hydrolysing)); SFK79522.1 (Hypoxanthine phosphoribosyltransferase); folD (Methylenetetrahydrofolate dehydrogenase (NADP+)); apt (Adenine phosphoribosyltransferase); mtnP (5'-methylthioadenosine phosphorylase); SFK87857.1 (Dihydropyrimidinase); SFK92067.1 (TspO and MBR related proteins); ade (Adenine deaminase); amn (AMP nucleosidase); SFK92858.1 (Deoxyribose-phosphate aldolase); pyrB (Aspartate carbamoyltransferase); SFK97034.1 (Dihydroorotase); SFL02059.1 (Adenylosuccinate lyase); SFL02205.1 (2',3'-cyclic-nucleotide 2'-phosphodiesterase / 3'-nucleotidase); SFL08440.1 (GMP synthase-Glutamine amidotransferase); purA (Adenylosuccinate synthetase); SFL11147.1 (Dihydropyrimidine dehydrogenase (NAD+) subunit PreA); SFL11160.1 (Glutamate synthase (NADPH/NADH) small chain); SFL18212.1 (Lamin Tail Domain); carA (Carbamoyl-phosphate synthase small subunit); SFL19472.1 (Hypothetical protein); SFL19487.1 (Protein of unknown function); SFL19504.1 (Cytidine deaminase); deoA (Thymidine phosphorylase); deoB (Phosphopentomutase); SFL19557.1 (Adenosine deaminase); upp (Uracil phosphoribosyltransferase); glyA (Glycine hydroxymethyltransferase); purD (Phosphoribosylamine--glycine ligase); adk (Adenylate kinase); deoD (Purine-nucleoside phosphorylase); pyrF (Orotidine-5'-phosphate decarboxylase); purH (IMP cyclohydrolase); SFL33874.1 (Dihydropyrimidinase); SFL33889.1 (N-carbamoyl-L-amino-acid hydrolase); carB (Carbamoyl-phosphate synthase large subunit); purE (5-(carboxyamino)imidazole ribonucleotide mutase); purK (5-(carboxyamino)imidazole ribonucleotide synthase); purQ (Phosphoribosylformylglycinamidine synthase subunit I); purS (Phosphoribosylformylglycinamidine synthase); purC (Phosphoribosylaminoimidazole-succinocarboxamide synthase); SFL57784.1 (2',3'-cyclic-nucleotide 2'-phosphodiesterase/5'-or 3'-nucleotidase, 5'); purN (Formyltetrahydrofolate-dependent phosphoribosylglycinamide formyltrans); purM (Phosphoribosylformylglycinamidine cyclo-ligase); SFL63959.1 (N-carbamoyl-L-amino-acid hydrolase); guaB (IMP dehydrogenase); SFL70088.1 (CBS domain-containing membrane protein) -> Ribonucleoside monophosphate biosynthetic process, and Nucleotide catabolic process
pyrC (Dihydroorotase); pyrE (Orotate phosphoribosyltransferase); purF (Amidophosphoribosyltransferase); SFK74740.1 (Dihydroorotate oxidase A); purL (Phosphoribosylformylglycinamidine synthase subunit II); guaA (GMP synthase (glutamine-hydrolysing)); SFK79522.1 (Hypoxanthine phosphoribosyltransferase); folD (Methylenetetrahydrofolate dehydrogenase (NADP+)); SFK87857.1 (Dihydropyrimidinase); pyrB (Aspartate carbamoyltransferase); SFK97034.1 (Dihydroorotase); SFL02059.1 (Adenylosuccinate lyase); SFL08440.1 (GMP synthase-Glutamine amidotransferase); purA (Adenylosuccinate synthetase); SFL11147.1 (Dihydropyrimidine dehydrogenase (NAD+) subunit PreA); SFL11160.1 (Glutamate synthase (NADPH/NADH) small chain); carA (Carbamoyl-phosphate synthase small subunit); glyA (Glycine hydroxymethyltransferase); purD (Phosphoribosylamine--glycine ligase); adk (Adenylate kinase); pyrF (Orotidine-5'-phosphate decarboxylase); purH (IMP cyclohydrolase); SFL33874.1 (Dihydropyrimidinase); SFL33889.1 (N-carbamoyl-L-amino-acid hydrolase); carB (Carbamoyl-phosphate synthase large subunit); purE (5-(carboxyamino)imidazole ribonucleotide mutase); purK (5-(carboxyamino)imidazole ribonucleotide synthase); purQ (Phosphoribosylformylglycinamidine synthase subunit I); purS (Phosphoribosylformylglycinamidine synthase); purC (Phosphoribosylaminoimidazole-succinocarboxamide synthase); purN (Formyltetrahydrofolate-dependent phosphoribosylglycinamide formyltrans); purM (Phosphoribosylformylglycinamidine cyclo-ligase); SFL63959.1 (N-carbamoyl-L-amino-acid hydrolase); guaB (IMP dehydrogenase); SFL70088.1 (CBS domain-containing membrane protein) -> Ribonucleoside monophosphate biosynthetic process, and Amidase, carbamoylase-type
purF (Amidophosphoribosyltransferase); purL (Phosphoribosylformylglycinamidine synthase subunit II); guaA (GMP synthase (glutamine-hydrolysing)); SFK79522.1 (Hypoxanthine phosphoribosyltransferase); folD (Methylenetetrahydrofolate dehydrogenase (NADP+)); SFL02059.1 (Adenylosuccinate lyase); SFL08440.1 (GMP synthase-Glutamine amidotransferase); purA (Adenylosuccinate synthetase); glyA (Glycine hydroxymethyltransferase); purD (Phosphoribosylamine--glycine ligase); adk (Adenylate kinase); purH (IMP cyclohydrolase); purE (5-(carboxyamino)imidazole ribonucleotide mutase); purK (5-(carboxyamino)imidazole ribonucleotide synthase); purQ (Phosphoribosylformylglycinamidine synthase subunit I); purS (Phosphoribosylformylglycinamidine synthase); purC (Phosphoribosylaminoimidazole-succinocarboxamide synthase); purN (Formyltetrahydrofolate-dependent phosphoribosylglycinamide formyltrans); purM (Phosphoribosylformylglycinamidine cyclo-ligase); guaB (IMP dehydrogenase); SFL70088.1 (CBS domain-containing membrane protein) -> Purine biosynthesis, and Purine nucleotide salvage
purF (Amidophosphoribosyltransferase); purL (Phosphoribosylformylglycinamidine synthase subunit II); folD (Methylenetetrahydrofolate dehydrogenase (NADP+)); SFL02059.1 (Adenylosuccinate lyase); purA (Adenylosuccinate synthetase); glyA (Glycine hydroxymethyltransferase); purD (Phosphoribosylamine--glycine ligase); purH (IMP cyclohydrolase); purE (5-(carboxyamino)imidazole ribonucleotide mutase); purK (5-(carboxyamino)imidazole ribonucleotide synthase); purQ (Phosphoribosylformylglycinamidine synthase subunit I); purS (Phosphoribosylformylglycinamidine synthase); purC (Phosphoribosylaminoimidazole-succinocarboxamide synthase); purN (Formyltetrahydrofolate-dependent phosphoribosylglycinamide formyltrans); purM (Phosphoribosylformylglycinamidine cyclo-ligase) -> Purine biosynthesis
purF (Amidophosphoribosyltransferase); purL (Phosphoribosylformylglycinamidine synthase subunit II); purD (Phosphoribosylamine--glycine ligase); purE (5-(carboxyamino)imidazole ribonucleotide mutase); purK (5-(carboxyamino)imidazole ribonucleotide synthase); purQ (Phosphoribosylformylglycinamidine synthase subunit I); purS (Phosphoribosylformylglycinamidine synthase); purC (Phosphoribosylaminoimidazole-succinocarboxamide synthase); purN (Formyltetrahydrofolate-dependent phosphoribosylglycinamide formyltrans); purM (Phosphoribosylformylglycinamidine cyclo-ligase) -> De novo IMP biosynthetic process
purL (Phosphoribosylformylglycinamidine synthase subunit II); purQ (Phosphoribosylformylglycinamidine synthase subunit I); purS (Phosphoribosylformylglycinamidine synthase); purN (Formyltetrahydrofolate-dependent phosphoribosylglycinamide formyltrans); purM (Phosphoribosylformylglycinamidine cyclo-ligase) -> Phosphoribosylformylglycinamidine synthase activity, and Cyclo-ligase activity
rpmF (LSU ribosomal protein L32P); rpmG (LSU ribosomal protein L33P); rpmH (LSU ribosomal protein L34P); rpsT (SSU ribosomal protein S20P); rpmB (LSU ribosomal protein L28P) -> Zinc-binding ribosomal protein, and L28p-like
folD (Methylenetetrahydrofolate dehydrogenase (NADP+)); SFL02059.1 (Adenylosuccinate lyase); purA (Adenylosuccinate synthetase); glyA (Glycine hydroxymethyltransferase); purH (IMP cyclohydrolase) -> De novo AMP biosynthetic process, and One-carbon metabolism
guaA (GMP synthase (glutamine-hydrolysing)); SFK79522.1 (Hypoxanthine phosphoribosyltransferase); SFL08440.1 (GMP synthase-Glutamine amidotransferase); adk (Adenylate kinase); guaB (IMP dehydrogenase) -> GMP biosynthetic process, and AMP salvage
pyrC (Dihydroorotase); pyrE (Orotate phosphoribosyltransferase); SFK74740.1 (Dihydroorotate oxidase A); SFK87857.1 (Dihydropyrimidinase); pyrB (Aspartate carbamoyltransferase); SFK97034.1 (Dihydroorotase); SFL11147.1 (Dihydropyrimidine dehydrogenase (NAD+) subunit PreA); SFL11160.1 (Glutamate synthase (NADPH/NADH) small chain); carA (Carbamoyl-phosphate synthase small subunit); pyrF (Orotidine-5'-phosphate decarboxylase); SFL33874.1 (Dihydropyrimidinase); SFL33889.1 (N-carbamoyl-L-amino-acid hydrolase); carB (Carbamoyl-phosphate synthase large subunit); SFL63959.1 (N-carbamoyl-L-amino-acid hydrolase) -> De novo UMP biosynthetic process, and Amidase, carbamoylase-type
pyrB (Aspartate carbamoyltransferase); SFK97034.1 (Dihydroorotase); carA (Carbamoyl-phosphate synthase small subunit); SFL33874.1 (Dihydropyrimidinase); carB (Carbamoyl-phosphate synthase large subunit) -> Carbamoyl-phosphate synthase (glutamine-hydrolyzing) activity, and Dihydroorotase activity
SFK87857.1 (Dihydropyrimidinase); SFL11147.1 (Dihydropyrimidine dehydrogenase (NAD+) subunit PreA); SFL11160.1 (Glutamate synthase (NADPH/NADH) small chain); SFL33889.1 (N-carbamoyl-L-amino-acid hydrolase); SFL63959.1 (N-carbamoyl-L-amino-acid hydrolase) -> Amidase, carbamoylase-type, and Dihydroorotate dehydrogenase
gpt (Xanthine phosphoribosyltransferase); SFK74691.1 (5'-nucleotidase); apt (Adenine phosphoribosyltransferase); mtnP (5'-methylthioadenosine phosphorylase); SFK92067.1 (TspO and MBR related proteins); ade (Adenine deaminase); amn (AMP nucleosidase); SFK92858.1 (Deoxyribose-phosphate aldolase); SFL02205.1 (2',3'-cyclic-nucleotide 2'-phosphodiesterase / 3'-nucleotidase); SFL18212.1 (Lamin Tail Domain); SFL19504.1 (Cytidine deaminase); deoA (Thymidine phosphorylase); deoB (Phosphopentomutase); SFL19557.1 (Adenosine deaminase); upp (Uracil phosphoribosyltransferase); deoD (Purine-nucleoside phosphorylase); SFL57784.1 (2',3'-cyclic-nucleotide 2'-phosphodiesterase/5'-or 3'-nucleotidase, 5') -> Nucleoside metabolic process, and Nucleotide catabolic process
gpt (Xanthine phosphoribosyltransferase); apt (Adenine phosphoribosyltransferase); mtnP (5'-methylthioadenosine phosphorylase); SFK92858.1 (Deoxyribose-phosphate aldolase); SFL02205.1 (2',3'-cyclic-nucleotide 2'-phosphodiesterase / 3'-nucleotidase); SFL19504.1 (Cytidine deaminase); deoA (Thymidine phosphorylase); deoB (Phosphopentomutase); SFL19557.1 (Adenosine deaminase); upp (Uracil phosphoribosyltransferase); deoD (Purine-nucleoside phosphorylase); SFL57784.1 (2',3'-cyclic-nucleotide 2'-phosphodiesterase/5'-or 3'-nucleotidase, 5') -> Nucleoside metabolic process, and Nucleotide catabolic process
gpt (Xanthine phosphoribosyltransferase); apt (Adenine phosphoribosyltransferase); mtnP (5'-methylthioadenosine phosphorylase); SFL19557.1 (Adenosine deaminase); deoD (Purine-nucleoside phosphorylase) -> Purine salvage, and Purine nucleobase salvage
SFK92858.1 (Deoxyribose-phosphate aldolase); SFL19504.1 (Cytidine deaminase); deoA (Thymidine phosphorylase); deoB (Phosphopentomutase); upp (Uracil phosphoribosyltransferase) -> Pyrimidine nucleoside metabolic process, and Deoxyribonucleotide catabolic process
coaD (Phosphopantetheine adenylyltransferase); SFK81681.1 (ATP diphosphatase); pncB (Nicotinate phosphoribosyltransferase); SFK90842.1 (Nicotinamidase/pyrazinamidase); SFK98314.1 (Dihydrofolate synthase / folylpolyglutamate synthase); nadD (Nicotinate-nucleotide adenylyltransferase); nadE (NAD+ synthase); coaX (Type III pantothenate kinase); ribA (GTP cyclohydrolase II); SFL21225.1 (Dihydroneopterin aldolase); SFL21238.1 (Dihydropteroate synthase); SFL19982.1 (Diaminohydroxyphosphoribosylaminopyrimidine deaminase); SFL20054.1 (Riboflavin synthase alpha chain); ribB (3,4-dihydroxy 2-butanone 4-phosphate synthase / GTP cyclohydrolase II); ribH (6,7-dimethyl-8-ribityllumazine synthase); nusB (NusB antitermination factor); nadK (NAD+ kinase); SFL23294.1 (Riboflavin kinase / FMN adenylyltransferase); panB (Ketopantoate hydroxymethyltransferase); panC (Pantothenate synthetase); SFL40472.1 (2-amino-4-hydroxy-6- hydroxymethyldihydropteridinediphosphokinase); SFL44933.1 (NAD+ diphosphatase); SFL52478.1 (Phosphoribulokinase / Uridine kinase family protein); SFL52293.1 (NAD(P) transhydrogenase subunit beta); SFL52313.1 (NAD(P) transhydrogenase subunit alpha) -> Mixed, incl. Riboflavin metabolic process, and Pyridine nucleotide metabolic process
coaD (Phosphopantetheine adenylyltransferase); SFK98314.1 (Dihydrofolate synthase / folylpolyglutamate synthase); coaX (Type III pantothenate kinase); ribA (GTP cyclohydrolase II); SFL21225.1 (Dihydroneopterin aldolase); SFL21238.1 (Dihydropteroate synthase); SFL19982.1 (Diaminohydroxyphosphoribosylaminopyrimidine deaminase); SFL20054.1 (Riboflavin synthase alpha chain); ribB (3,4-dihydroxy 2-butanone 4-phosphate synthase / GTP cyclohydrolase II); ribH (6,7-dimethyl-8-ribityllumazine synthase); nusB (NusB antitermination factor); SFL23294.1 (Riboflavin kinase / FMN adenylyltransferase); panB (Ketopantoate hydroxymethyltransferase); panC (Pantothenate synthetase); SFL40472.1 (2-amino-4-hydroxy-6- hydroxymethyldihydropteridinediphosphokinase); SFL52478.1 (Phosphoribulokinase / Uridine kinase family protein) -> Mixed, incl. Riboflavin metabolic process, and Folic acid metabolic process
SFK98314.1 (Dihydrofolate synthase / folylpolyglutamate synthase); ribA (GTP cyclohydrolase II); SFL21225.1 (Dihydroneopterin aldolase); SFL21238.1 (Dihydropteroate synthase); SFL19982.1 (Diaminohydroxyphosphoribosylaminopyrimidine deaminase); SFL20054.1 (Riboflavin synthase alpha chain); ribB (3,4-dihydroxy 2-butanone 4-phosphate synthase / GTP cyclohydrolase II); ribH (6,7-dimethyl-8-ribityllumazine synthase); nusB (NusB antitermination factor); SFL23294.1 (Riboflavin kinase / FMN adenylyltransferase); SFL40472.1 (2-amino-4-hydroxy-6- hydroxymethyldihydropteridinediphosphokinase) -> Riboflavin metabolic process, and Folic acid metabolic process
ribA (GTP cyclohydrolase II); SFL19982.1 (Diaminohydroxyphosphoribosylaminopyrimidine deaminase); SFL20054.1 (Riboflavin synthase alpha chain); ribB (3,4-dihydroxy 2-butanone 4-phosphate synthase / GTP cyclohydrolase II); ribH (6,7-dimethyl-8-ribityllumazine synthase) -> Riboflavin metabolic process
rpmE (LSU ribosomal protein L31P); rplS (LSU ribosomal protein L19P); rpmI (LSU ribosomal protein L35P); rplT (LSU ribosomal protein L20P); rpmJ (LSU ribosomal protein L36P) -> Mixed, incl. L28p-like, and Ribosomal large subunit assembly
coaD (Phosphopantetheine adenylyltransferase); coaX (Type III pantothenate kinase); panB (Ketopantoate hydroxymethyltransferase); panC (Pantothenate synthetase); SFL52478.1 (Phosphoribulokinase / Uridine kinase family protein) -> Coenzyme A biosynthetic process, and Pantothenate biosynthesis
nadD (Nicotinate-nucleotide adenylyltransferase); nadE (NAD+ synthase); nadK (NAD+ kinase); SFL52293.1 (NAD(P) transhydrogenase subunit beta); SFL52313.1 (NAD(P) transhydrogenase subunit alpha) -> Nicotinamide nucleotide biosynthetic process, and Export across plasma membrane
SFK69475.1 (Ribonucleoside-diphosphate reductase class II); ndk (Nucleoside diphosphate kinase); SFL03629.1 (dCTP deaminase); SFL07634.1 (Hypothetical protein); thyX (Thymidylate synthase (FAD)); pyrG (CTP synthase); tmk (Thymidylate kinase); tdk (Thymidine kinase); SFL37595.1 (Haem-binding uptake, Tiki superfamily, ChaN); SFL37615.1 (Phosphopantothenate-cysteine ligase); dut (Deoxyuridine 5'-triphosphate nucleotidohydrolase); SFL37654.1 (Molybdopterin or thiamine biosynthesis adenylyltransferase); SFL37674.1 (Amino acid ABC transporter substrate-binding protein, PAAT family); SFL37717.1 (Peptidyl-dipeptidase Dcp Metallo peptidase. MEROPS family M03A); SFL38459.1 (Ribonucleoside-diphosphate reductase class II); SFL43055.1 (Putative transcriptional regulator); SFL56569.1 (Glutaredoxin) -> Mixed, incl. Pyrimidine nucleoside triphosphate metabolic process, and Ribonucleoside-diphosphate reductase activity
SFK69475.1 (Ribonucleoside-diphosphate reductase class II); ndk (Nucleoside diphosphate kinase); SFL03629.1 (dCTP deaminase); SFL07634.1 (Hypothetical protein); thyX (Thymidylate synthase (FAD)); pyrG (CTP synthase); tmk (Thymidylate kinase); tdk (Thymidine kinase); SFL38459.1 (Ribonucleoside-diphosphate reductase class II); SFL43055.1 (Putative transcriptional regulator); SFL56569.1 (Glutaredoxin) -> Ribonucleoside-diphosphate reductase activity, and Pyrimidine nucleoside triphosphate biosynthetic process
ndk (Nucleoside diphosphate kinase); SFL03629.1 (dCTP deaminase); thyX (Thymidylate synthase (FAD)); pyrG (CTP synthase); tmk (Thymidylate kinase); tdk (Thymidine kinase) -> Pyrimidine nucleoside triphosphate biosynthetic process, and dUTPase-like superfamily
SFK69475.1 (Ribonucleoside-diphosphate reductase class II); SFL07634.1 (Hypothetical protein); SFL38459.1 (Ribonucleoside-diphosphate reductase class II); SFL43055.1 (Putative transcriptional regulator); SFL56569.1 (Glutaredoxin) -> Ribonucleoside-diphosphate reductase activity
SFL37595.1 (Haem-binding uptake, Tiki superfamily, ChaN); SFL37615.1 (Phosphopantothenate-cysteine ligase); dut (Deoxyuridine 5'-triphosphate nucleotidohydrolase); SFL37654.1 (Molybdopterin or thiamine biosynthesis adenylyltransferase); SFL37674.1 (Amino acid ABC transporter substrate-binding protein, PAAT family) -> Mixed, incl. ThiF family, and dUTP catabolic process
SFK71996.1 (Hypothetical protein); SFK72014.1 (NADP-dependent 3-hydroxy acid dehydrogenase YdfG); surE (5'-nucleotidase /3'-nucleotidase); pcm (protein-L-isoaspartate(D-aspartate) O-methyltransferase); SFK72071.1 (Murein DD-endopeptidase MepM and murein hydrolase activator NlpD, cont) -> Mixed, incl. Pilus, and Ribonucleotide catabolic process
SFK71494.1 (Glutamate decarboxylase); SFK71508.1 (Putative transport protein); SFK71528.1 (TrkA-C domain-containing protein); SFK81294.1 (Hypothetical protein); SFK81357.1 (Protein N-acetyltransferase, RimJ/RimL family); SFK81373.1 (Ribosomal-protein-alanine N-acetyltransferase); proB (Glutamate 5-kinase); proA (Glutamate-5-semialdehyde dehydrogenase); proB-2 (Glutamate 5-kinase); proC-2 (Pyrroline-5-carboxylate reductase); proA-2 (Glutamate-5-semialdehyde dehydrogenase) -> Proline biosynthesis, and Spermine metabolic process
